Pathway: Oxytocin signaling pathway - Marmota marmota marmota (Alpine marmot)
KEGG pathway mmma04921
Organism: Marmota marmota marmota (Alpine marmot) (Eukaryotes > Animals > Mammals > Rodents)
Genes are placed on KEGG's reference pathway by orthology. The organism may not use every step.
Class: Organismal Systems > Endocrine system

Oxytocin (OT) is a nonapeptide synthesized by the magno-cellular neurons located in the supraoptic (SON) and paraventricular (PVN) nuclei of the hypothalamus. It exerts a wide variety of central and peripheral effects. However, its best-known and most well-established roles are stimulation of uterine contractions during parturition and milk release during lactation. Oxytocin also influences cardiovascular regulation and various social behaviors. The actions of OT are all mediated by one type of OT receptor (OTR). This is a transmembrane receptor belonging to the G-protein-coupled receptor superfamily. The main signaling pathway is the Gq/PLC/Ins3 pathway, but the MAPK and the RhoA/Rho kinase pathways are also activated, contributing to increased prostaglandin production and direct contractile effect on myometrial cells. In the cardiovascular system, OTR is associated with the ANP-cGMP and NO-cGMP pathways, which reduce the force and rate of contraction and increase vasodilatation.

[Interactions and regulation (reference wiring, genes placed by orthology)]
* Map2k5 activates Mapk7 by phosphorylation.
* Mapk7 induces expression of Ptgs2, Mef2c, Jun, Ccnd1, Fos and Elk1.
* Oxtr activates 107148216 [GNAQ], Gnas/107137583 [GNAS], Gnai2 group (Gnai2, Gnai1, Gnai3, Gnao1) and Cacna1c group (Cacna1c, Cacna1d, Cacna1f, Cacna1s, Cacnb1, Cacnb2, Cacnb3, Cacnb4, Cacna2d1, Cacna2d2, Cacna2d3, Cacna2d4, Cacng1, Cacng2, Cacng3, Cacng4, Cacng5, Cacng6, Cacng7, Cacng8).
* Oxtr indirectly activates Rhoa/107142324 [RHOA]/107153326 [RHOA].
* 107148216 [GNAQ] activates Hras/Kras/Nras and Plcb3 group (Plcb3, Plcb2, Plcb1, 107145524 [PLCB]).
* 107148216 [GNAQ] inhibits Kcnj2 group (Kcnj2, Kcnj12, Kcnj4, Kcnj14).
* Hras/Kras/Nras activates Raf1.
* Raf1 activates Map2k1/Map2k2 by phosphorylation.
* Map2k1/Map2k2 activates Mapk3/Mapk1 by phosphorylation.
* Mapk3/Mapk1 activates Pla2g4d group (Pla2g4d, Pla2g4e, Pla2g4f, Pla2g4b, Pla2g4a, Pla2g4c) by phosphorylation.
* Mapk3/Mapk1 induces expression of Ptgs2, Mef2c, Jun, Ccnd1, Fos and Elk1.
* Pla2g4d group activates Arachidonate.
* Plcb3 group activates Diacylglycerol and D-myo-Inositol 1,4,5-trisphosphate.
* D-myo-Inositol 1,4,5-trisphosphate activates Itpr1/Itpr2/Itpr3.
* Diacylglycerol activates Prkca/Prkcb/Prkcg.
* Prkca/Prkcb/Prkcg activates Cd38 and Eef2k.
* Prkca/Prkcb/Prkcg activates Raf1 by phosphorylation.
* Cd38 activates Cyclic ADP-ribose.
* Cyclic ADP-ribose activates Trpm2 and Ryr1/Ryr2/Ryr3.
* Eef2k inhibits Eef2 by phosphorylation.
* Rhoa/107142324 [RHOA]/107153326 [RHOA] activates Rock1/Rock2.
* Rock1/Rock2 inhibits Ppp1cb group (Ppp1cb, Ppp1cc, Ppp1ca, Ppp1r12a, Ppp1r12b, Ppp1r12c, 107149865 [PPP1C]) by phosphorylation.
* Ppp1cb group activates Myl6b/Myl6/Myl9 by dephosphorylation.
* Gnai2 group activates Kcnj3 group (Kcnj3, Kcnj6, Kcnj9, Kcnj5).
* Gnai2 group inhibits Adcy1 group (Adcy1, Adcy2, Adcy3, Adcy4, Adcy5, Adcy6, Adcy7, Adcy8, Adcy9).
* Gnai2 group indirectly activates Plcb3 group and Pik3cg/Pik3r6/Pik3r5.
* Adcy1 group activates 3',5'-Cyclic AMP.
* 3',5'-Cyclic AMP activates Prkaca/Prkacb/107135580 [PKA].
* Pik3cg/Pik3r6/Pik3r5 indirectly activates Egfr.
* Egfr indirectly activates Mapk3/Mapk1.
* Mapk3/Mapk1 induces expression of Cdkn1a.
* Plcb3 group indirectly activates Egfr.
* Gnas/107137583 [GNAS] activates Adcy1 group.
* Calcium cation activates Prkca/Prkcb/Prkcg and Calm2 group (Calm2, Calml4, Calm1, Calm3, Calml6, 107150315 [CALM], 107150317 [CALM], 107153315 [CALM]).
* Calm2 group activates Ppp3ca group (Ppp3ca, Ppp3cc, Ppp3cb, Ppp3r1, Ppp3r2), Camkk2, Camk1g group (Camk1g, Camk1, Camk1d, Camk2d, Camk2a, Camk2b, Camk2g, Camk4) and Mylk2 group (Mylk2, Mylk, Mylk4, 107144901 [MYLK]).
* Ppp3ca group activates Nfatc1 group (Nfatc1, Nfatc2, Nfatc3, Nfatc4) by dephosphorylation.
* Nfatc1 group induces expression of Ptgs2, Rgs2 and Rcan1.
* Camk1g group activates Nos3.
* Nos3 activates Nitric oxide.
* Nitric oxide activates Gucy1a1 group (Gucy1a1, Gucy1a2, Gucy1b1, 107140796 [GUCY1B]).
* Gucy1a1 group activates 3',5'-Cyclic GMP.
* Camkk2 activates Prkaa2 group (Prkaa2, Prkaa1, Prkab2, Prkab1, Prkag3, Prkag1, Prkag2, 107151439 [PRKAG]).
* Mylk2 group activates Myl6b/Myl6/Myl9 by phosphorylation.
* Nppa activates Npr1/Npr2.
* Npr1/Npr2 activates 3',5'-Cyclic GMP.
* Actb group (Actb, Actg1, 107135766 [ACTB_G1], 107149958 [ACTB_G1], 107158205 [ACTB_G1]) binds Myl6b/Myl6/Myl9.

[Genes]
* Mylk2 (107139055): myosin light chain kinase 2, skeletal/cardiac muscle [K00907; EC 2.7.11.18]
* Mylk (107143236): myosin light chain kinase, smooth muscle isoform X1 [K00907; EC 2.7.11.18]
* 107144901: myosin light chain kinase 3 isoform X9 [K00907; EC 2.7.11.18]
* Mylk4 (107159549): myosin light chain kinase family member 4 isoform X1 [K00907; EC 2.7.11.18]
* Cd38 (107139142): ADP-ribosyl cyclase/cyclic ADP-ribose hydrolase 1 [K01242; EC 3.2.2.6, 2.4.99.20]
* Calm2 (107137302): calmodulin-2 isoform X1 [K02183]
* Calml4 (107137985): LOW QUALITY PROTEIN: calmodulin-like protein 4 [K02183]
* Calm1 (107149860): calmodulin-1 [K02183]
* 107150315: calmodulin-like [K02183]
* 107150317: calmodulin-like protein 3 [K02183]
* Calm3 (107151326): calmodulin-3 [K02183]
* 107153315: calmodulin-like [K02183]
* Calml6 (107155450): calmodulin-like protein 6 [K02183]
* Prkca (107158309): protein kinase C alpha type [K02677; EC 2.7.11.13]
* Hras (107157108): GTPase HRas isoform X1 [K02833]
* Eef2 (107157280): elongation factor 2 [K03234]
* Oxtr (107150177): oxytocin receptor [K04229]
* 107135580: cAMP-dependent protein kinase catalytic subunit beta [K04345; EC 2.7.11.11]
* Prkaca (107144974): cAMP-dependent protein kinase catalytic subunit alpha [K04345; EC 2.7.11.11]
* Prkacb (107158295): cAMP-dependent protein kinase catalytic subunit beta isoform X1 [K04345; EC 2.7.11.11]
* Ppp3ca (107141348): protein phosphatase 3 catalytic subunit alpha isoform X1 [K04348; EC 3.1.3.16]
* Ppp3cc (107153931): serine/threonine-protein phosphatase 2B catalytic subunit gamma isoform isoform X1 [K04348; EC 3.1.3.16]
* Ppp3cb (107154781): serine/threonine-protein phosphatase 2B catalytic subunit beta isoform isoform X1 [K04348; EC 3.1.3.16]
* Egfr (107146095): epidermal growth factor receptor isoform X1 [K04361; EC 2.7.10.1]
* Raf1 (107150090): RAF proto-oncogene serine/threonine-protein kinase isoform X2 [K04366; EC 2.7.11.1]
* Map2k1 (107138000): dual specificity mitogen-activated protein kinase kinase 1 isoform X1 [K04368; EC 2.7.12.2]
* Map2k2 (107157283): dual specificity mitogen-activated protein kinase kinase 2 [K04369; EC 2.7.12.2]
* Mapk3 (107146562): mitogen-activated protein kinase 3 [K04371; EC 2.7.11.24]
* Mapk1 (107154676): mitogen-activated protein kinase 1 [K04371; EC 2.7.11.24]
* Elk1 (107144330): ETS domain-containing protein Elk-1 [K04375]
* Fos (107149351): protein c-Fos [K04379]
* Nfatc1 (107153998): nuclear factor of activated T-cells, cytoplasmic 1 isoform X5 [K04446]
* Jun (107141712): transcription factor Jun [K04448]
* Mef2c (107152340): MADS-box transcription enhancer factor 2C [K04454]
* Map2k5 (107137987): dual specificity mitogen-activated protein kinase kinase 5 isoform X9 [K04463; EC 2.7.12.2]
* Mapk7 (107157135): mitogen-activated protein kinase 7 [K04464; EC 2.7.11.24]
* Ccnd1 (107156886): G1/S-specific cyclin-D1 [K04503]
* 107142324: transforming protein RhoA-like [K04513]
* Rhoa (107143485): transforming protein RhoA [K04513]
* 107153326: transforming protein RhoA-like [K04513]
* Rock1 (107139600): rho-associated protein kinase 1 isoform X1 [K04514; EC 2.7.11.39]
* Camk2d (107141405): calcium/calmodulin-dependent protein kinase type II subunit delta isoform X9 [K04515; EC 2.7.11.17]
* Camk2a (107142680): calcium/calmodulin-dependent protein kinase type II subunit alpha isoform X1 [K04515; EC 2.7.11.17]
* Camk2b (107146068): calcium/calmodulin-dependent protein kinase type II subunit beta isoform X1 [K04515; EC 2.7.11.17]
* Camk2g (107158156): calcium/calmodulin-dependent protein kinase type II subunit gamma isoform X1 [K04515; EC 2.7.11.17]
* Gnao1 (107144675): guanine nucleotide-binding protein G(o) subunit alpha [K04534]
* Gnai2 (107143459): guanine nucleotide-binding protein G(i) subunit alpha-2 isoform X1 [K04630]
* Gnai1 (107144582): LOW QUALITY PROTEIN: guanine nucleotide-binding protein G(i) subunit alpha-1 [K04630]
* Gnai3 (107158616): guanine nucleotide-binding protein G(i) subunit alpha-3 [K04630]
* Gnas (107137572): neuroendocrine secretory protein 55 [K04632]
* 107137583: guanine nucleotide-binding protein G(s) subunit alpha [K04632]
* 107148216: guanine nucleotide-binding protein G(q) subunit alpha [K04634]
* Cacna1c (107154890): voltage-dependent L-type calcium channel subunit alpha-1C isoform X1 [K04850]
* Cacna1d (107149619): voltage-dependent L-type calcium channel subunit alpha-1D isoform X1 [K04851]
* Cacna1f (107159825): voltage-dependent L-type calcium channel subunit alpha-1F isoform X1 [K04853]
* Cacna1s (107140653): voltage-dependent L-type calcium channel subunit alpha-1S [K04857]
* Cacna2d1 (107144442): voltage-dependent calcium channel subunit alpha-2/delta-1 isoform X1 [K04858]
* Cacna2d2 (107143179): voltage-dependent calcium channel subunit alpha-2/delta-2 isoform X1 [K04859]
* Cacna2d3 (125616237): voltage-dependent calcium channel subunit alpha-2/delta-3 [K04860]
* Cacna2d4 (125611895): voltage-dependent calcium channel subunit alpha-2/delta-4 isoform X1 [K04861]
* Cacnb1 (107160036): voltage-dependent L-type calcium channel subunit beta-1 [K04862]
* Cacnb2 (107140389): voltage-dependent L-type calcium channel subunit beta-2 isoform X1 [K04863]
* Cacnb3 (107148590): voltage-dependent L-type calcium channel subunit beta-3 isoform X1 [K04864]
* Cacnb4 (107136859): voltage-dependent L-type calcium channel subunit beta-4 isoform X1 [K04865]
* Cacng1 (107158306): voltage-dependent calcium channel gamma-1 subunit [K04866]
* Cacng2 (107139776): voltage-dependent calcium channel gamma-2 subunit [K04867]
* Cacng3 (107146871): voltage-dependent calcium channel gamma-3 subunit [K04868]
* Cacng4 (107158308): voltage-dependent calcium channel gamma-4 subunit [K04869]
* Cacng5 (107158358): voltage-dependent calcium channel gamma-5 subunit [K04870]
* Cacng6 (107158869): voltage-dependent calcium channel gamma-6 subunit [K04871]
* Cacng7 (107158933): voltage-dependent calcium channel gamma-7 subunit [K04872]
* Cacng8 (107158871): voltage-dependent calcium channel gamma-8 subunit [K04873]
* Itpr1 (107150041): inositol 1,4,5-trisphosphate receptor type 1 isoform X11 [K04958]
* Itpr2 (107152732): inositol 1,4,5-trisphosphate receptor type 2 isoform X2 [K04959]
* Itpr3 (107143606): inositol 1,4,5-trisphosphate receptor type 3 isoform X1 [K04960]
* Ryr1 (107151657): LOW QUALITY PROTEIN: ryanodine receptor 1 [K04961]
* Ryr2 (107157936): ryanodine receptor 2 [K04962]
* Ryr3 (107137664): ryanodine receptor 3 [K04963]
* Trpm2 (107136538): transient receptor potential cation channel subfamily M member 2 isoform X1 [K04977; EC 3.6.1.13]
* Kcnj2 (107157200): inward rectifier potassium channel 2 [K04996]
* Kcnj3 (107136691): G protein-activated inward rectifier potassium channel 1 isoform X1 [K04997]
* Kcnj4 (107139772): inward rectifier potassium channel 4 [K04998]
* Kcnj5 (107153586): G protein-activated inward rectifier potassium channel 4 [K04999]
* Kcnj6 (107136477): G protein-activated inward rectifier potassium channel 2 [K05000]
* Kcnj9 (107147511): G protein-activated inward rectifier potassium channel 3 [K05002]
* Kcnj12 (107157197): ATP-sensitive inward rectifier potassium channel 12 [K05005]
* Kcnj14 (107151290): ATP-sensitive inward rectifier potassium channel 14 [K05007]
* 107135766: actin beta/gamma 1 [K05692]
* 107149958: actin beta/gamma 1 [K05692]
* Actb (107155983): actin, cytoplasmic 1 [K05692]
* Actg1 (107157705): actin, cytoplasmic 2 [K05692]
* 107158205: actin beta/gamma 1 [K05692]
* Plcb3 (107135966): 1-phosphatidylinositol 4,5-bisphosphate phosphodiesterase beta-3 isoform X1 [K05858; EC 3.1.4.11]
* Plcb2 (107138232): 1-phosphatidylinositol 4,5-bisphosphate phosphodiesterase beta-2 isoform X1 [K05858; EC 3.1.4.11]
* Plcb1 (107145453): 1-phosphatidylinositol 4,5-bisphosphate phosphodiesterase beta-1 [K05858; EC 3.1.4.11]
* 107145524: 1-phosphatidylinositol 4,5-bisphosphate phosphodiesterase beta-4 isoform X3 [K05858; EC 3.1.4.11]
* Camk4 (107150398): calcium/calmodulin-dependent protein kinase type IV isoform X1 [K05869; EC 2.7.11.17]
* Ppp3r1 (107137223): calcineurin subunit B type 1 [K06268]
* Ppp3r2 (107147622): calcineurin subunit B type 2 [K06268]
* Ppp1cb (107137392): serine/threonine-protein phosphatase PP1-beta catalytic subunit [K06269; EC 3.1.3.16]
* 107149865: serine/threonine-protein phosphatase PP1-beta catalytic subunit [K06269; EC 3.1.3.16]
* Ppp1cc (107156435): serine/threonine-protein phosphatase PP1-gamma catalytic subunit [K06269; EC 3.1.3.16]
* Ppp1ca (107157002): serine/threonine-protein phosphatase PP1-alpha catalytic subunit [K06269; EC 3.1.3.16]
* Ppp1r12a (107140034): protein phosphatase 1 regulatory subunit 12A [K06270]
* Cdkn1a (107143854): cyclin-dependent kinase inhibitor 1 [K06625]
* Prkaa2 (107141439): 5'-AMP-activated protein kinase catalytic subunit alpha-2 [K07198; EC 2.7.11.31]
* Prkaa1 (107146329): 5'-AMP-activated protein kinase catalytic subunit alpha-1 isoform X1 [K07198; EC 2.7.11.31]
* Prkab2 (107158637): 5'-AMP-activated protein kinase subunit beta-2 isoform X2 [K07199]
* Prkab1 (107158690): 5'-AMP-activated protein kinase subunit beta-1 [K07199]
* Prkag3 (107138705): 5'-AMP-activated protein kinase subunit gamma-3 [K07200]
* Prkag1 (107148597): 5'-AMP-activated protein kinase subunit gamma-1 isoform X1 [K07200]
* Prkag2 (107148919): 5'-AMP-activated protein kinase subunit gamma-2 isoform X1 [K07200]
* 107151439: 5'-AMP-activated protein kinase, regulatory gamma subunit [K07200]
* Camkk2 (107156420): calcium/calmodulin-dependent protein kinase kinase 2 isoform X1 [K07359; EC 2.7.11.17]
* Kras (107152729): GTPase KRas isoform X1 [K07827]
* Nras (107156178): GTPase NRas [K07828]
* Adcy1 (107146235): adenylate cyclase type 1 [K08041; EC 4.6.1.1]
* Adcy2 (107146314): adenylate cyclase type 2 [K08042; EC 4.6.1.1]
* Adcy3 (107137043): adenylate cyclase type 3 isoform X1 [K08043; EC 4.6.1.1]
* Adcy4 (107147463): adenylate cyclase type 4 isoform X1 [K08044; EC 4.6.1.1]
* Adcy5 (107143106): adenylate cyclase type 5 [K08045; EC 4.6.1.1]
* Adcy6 (107148587): adenylate cyclase type 6 isoform X2 [K08046; EC 4.6.1.1]
* Adcy7 (107144878): adenylate cyclase type 7 isoform X1 [K08047; EC 4.6.1.1]
* Adcy8 (107143016): adenylate cyclase type 8 isoform X1 [K08048; EC 4.6.1.1]
* Adcy9 (107146665): adenylate cyclase type 9 [K08049; EC 4.6.1.1]
* Eef2k (107146856): eukaryotic elongation factor 2 kinase [K08292; EC 2.7.11.20]
* Camk1g (107140588): calcium/calmodulin-dependent protein kinase type 1G isoform X1 [K08794; EC 2.7.11.17]
* Camk1 (107150061): calcium/calmodulin-dependent protein kinase type 1 [K08794; EC 2.7.11.17]
* Camk1d (107150296): calcium/calmodulin-dependent protein kinase type 1D isoform X1 [K08794; EC 2.7.11.17]
* Ptgs2 (107147540): prostaglandin G/H synthase 2 [K11987; EC 1.14.99.1]
* Gucy1a1 (107141283): guanylate cyclase soluble subunit alpha-1 isoform X1 [K12318; EC 4.6.1.2]
* Gucy1a2 (107145705): guanylate cyclase soluble subunit alpha-2 [K12318; EC 4.6.1.2]
* 107140796: guanylate cyclase soluble subunit beta-2-like [K12319; EC 4.6.1.2]
* Gucy1b1 (107141284): guanylate cyclase soluble subunit beta-1 isoform X1 [K12319; EC 4.6.1.2]
* Npr1 (107156770): atrial natriuretic peptide receptor 1 isoform X1 [K12323; EC 4.6.1.2]
* Npr2 (107147801): atrial natriuretic peptide receptor 2 isoform X2 [K12324; EC 4.6.1.2]
* Ppp1r12b (107140677): protein phosphatase 1 regulatory subunit 12B [K12329]
* Nppa (107155409): natriuretic peptide A [K12334]
* Myl6b (107140181): myosin light chain 6B [K12751]
* Myl6 (107140182): myosin light polypeptide 6 isoform X1 [K12751]
* Myl9 (107138444): myosin regulatory light polypeptide 9 [K12755]
* Nos3 (107148937): nitric oxide synthase, endothelial [K13242; EC 1.14.13.39]
* Pla2g4d (107137643): cytosolic phospholipase A2 delta [K16342; EC 3.1.1.4]
* Pla2g4e (107137645): cytosolic phospholipase A2 epsilon isoform X1 [K16342; EC 3.1.1.4]
* Pla2g4f (107138189): cytosolic phospholipase A2 zeta isoform X1 [K16342; EC 3.1.1.4]
* Pla2g4b (107138195): cytosolic phospholipase A2 beta [K16342; EC 3.1.1.4]
* Pla2g4a (107147293): cytosolic phospholipase A2 [K16342; EC 3.1.1.4]
* Pla2g4c (107151580): cytosolic phospholipase A2 gamma isoform X1 [K16342; EC 3.1.1.4]
* Nfatc2 (107137245): nuclear factor of activated T-cells, cytoplasmic 2 isoform X2 [K17332]
* Nfatc3 (107151069): nuclear factor of activated T-cells, cytoplasmic 3 [K17333]
* Nfatc4 (107147440): nuclear factor of activated T-cells, cytoplasmic 4 [K17334]
* Rock2 (107137496): rho-associated protein kinase 2 isoform X6 [K17388; EC 2.7.11.39]
* Ppp1r12c (107158861): protein phosphatase 1 regulatory subunit 12C [K17457]
* Rcan1 (107136455): calcipressin-1 [K17901]
* Rgs2 (107147289): regulator of G-protein signaling 2 [K18154]
* Prkcb (107146552): protein kinase C beta type isoform X1 [K19662; EC 2.7.11.13]
* Prkcg (107158898): protein kinase C gamma type [K19663; EC 2.7.11.13]
* Pik3cg (107144548): phosphatidylinositol 4,5-bisphosphate 3-kinase catalytic subunit gamma isoform isoform X1 [K21289; EC 2.7.1.153]
* Pik3r6 (107158035): phosphoinositide 3-kinase regulatory subunit 6 isoform X1 [K21290]
* Pik3r5 (107158036): phosphoinositide 3-kinase regulatory subunit 5 isoform X1 [K21290]
